One subsystem of EMBL GEMs Sinosporangium album CPCC 201354, a genome-scale metabolic model of Sinosporangium album CPCC 201354: 12 reactions and 6 genes.
The model file names no subsystems; reactions are grouped by the subsystem or pathway that their identifiers have in BiGG, VMH, KEGG or MetaCyc, so a group may be only a fragment of its pathway.

1. FASm220
   3 H+ + (S)-Methylmalonyl-CoA + 2 NADPH + Arachidic acid → CO2 + CoA + H2O + 2 NADP+ + Methyl behenic acid  (cytosol)
   Genes: WP_093172493.1

2. FASm240
   3 H+ + (S)-Methylmalonyl-CoA + 2 NADPH + Methyl behenic acid → CO2 + CoA + H2O + 2 NADP+ + Dimethyl lignoceric acid  (cytosol)
   Genes: WP_093172493.1

3. FASm260
   3 H+ + (S)-Methylmalonyl-CoA + 2 NADPH + Dimethyl lignoceric acid → CO2 + CoA + H2O + 2 NADP+ + Tri-methyl hexacosanoate  (cytosol)
   Genes: WP_093172493.1

4. FASm280
   3 H+ + (S)-Methylmalonyl-CoA + 2 NADPH + Tri-methyl hexacosanoate → CO2 + CoA + H2O + 2 NADP+ + Tetra-methyl octacosanoate  (cytosol)
   Genes: WP_093172493.1

5. PDIMAS
   2 H+ + 2 Tetra-methyl octacosanoate + Phthiocerol A → 2 H2O + Phthiocerol dimycocerosate A (Mtb)  (cytosol)
   Genes: WP_093168040.1

6. ARACHTA
   Acyl carrier protein + Arachidyl coenzyme A ⇌ CoA + Eicosanoyl-ACP (n-C20:0)  (cytosol)

7. PREPTHS
   14 H+ + 2 Malonyl-CoA + 2 (S)-Methylmalonyl-CoA + 10 NADPH + Eicosanoyl-ACP (n-C20:0) → 2 CO2 + 4 CoA + 5 H2O + 10 NADP+ + Phthiocerol precursor bound ACP  (cytosol)
   Genes: WP_093170093.1 and WP_093172493.1 and WP_093173490.1

8. PREPHACPH
   H2O + Phthiocerol precursor bound ACP → Acyl carrier protein + H+ + Phthiocerol precursor  (cytosol)
   Genes: WP_093173488.1

9. PREPTTA
   Acyl carrier protein + Phthiocerol precursor bound coenzyme A ⇌ CoA + Phthiocerol precursor bound ACP  (cytosol)

10. FACOALPREPH
   ATP + CoA + Phthiocerol precursor → AMP + Diphosphate + Phthiocerol precursor bound coenzyme A  (cytosol)
   Genes: WP_093170855.1

11. PHTHDLS
   H+ + Phthiocerol precursor → CO2 + Phthiodolone  (cytosol)

12. PHTHS
   S-Adenosyl-L-methionine + NADPH + Phthiodolone → S-Adenosyl-L-homocysteine + NADP+ + Phthiocerol A  (cytosol)

Genes: WP_093170855.1, WP_093172493.1, WP_093168040.1, WP_093173488.1, WP_093170093.1, WP_093173490.1

Subsystem: Membrane Metabolism